Organism: Pisum sativum
Source: MapMan bin assignment (PLAZA 5.0)

Genes assigned to this bin (1):
- Psat6g169400

MapMan bin: Photosynthesis > photophosphorylation > photosystem II > repair and reassembly cycle > repair factor (PPL1)
Identifier: 1.1.1.4.4
Parent bin: Photosynthesis > photophosphorylation > photosystem II > repair and reassembly cycle
